# Multi-process regulation > circadian clock system > circadian clock regulator (TIC)

Organism: Selaginella moellendorffii
Source: MapMan bin assignment (PLAZA 5.0)

Genes assigned to this bin (1):
- SMO118G0078

Identifier: 27.1.7
Parent bin: Multi-process regulation > circadian clock system
